Gut microbiome atlas model msp_1083: Fructose and mannose metabolism
Organism: unclassified Alistipes (metagenomic species pangenome msp_1083)
12 reactions.
The model file names no subsystems; reactions are grouped by the subsystem or pathway that their identifiers have in BiGG, VMH, KEGG or MetaCyc, so a group may be only a fragment of its pathway.

reaction | equation | compartment | EC | gene rule | PMID
L-Fuculose-1-phosphate lactaldehyde-lyase | L-Fuculose1-phosphate <=> Glycerone-phosphate + L-Lactaldehyde | cytosol | 4.1.2.17 | - | -
L-Rhamnose ketol-isomerase | L-Rhamnose <=> L-Rhamnulose | cytosol | 5.3.1.14 | - | -
ATP:L-rhamnulose 1-phosphotransferase | ATP + L-Rhamnulose <=> ADP + L-Rhamnulose 1-phosphate | cytosol | 2.7.1.5 | - | -
rxn02313 | NADPH + H+ + L-Sorbose 1P => NADP + Sorbitol 6-phosphate | cytosol | 1.1.1.- | - | -
Protein-N(pai)-phosphohistidine:sugar N(pai)-phosphotransferase | H+ + D-Mannose + Protein N-pros-phosphohistidine => D-mannose-6-phosphate + Protein histidine | cytosol | 2.7.1.69 | - | -
D-Mannose 6-phosphate 1,6-phosphomutase | D-mannose-6-phosphate <=> D-Mannose1-phosphate | cytosol | 5.4.2.8 | - | -
GTP:alpha-D-mannose-1-phosphate guanylyltransferase | GTP + D-Mannose1-phosphate <=> PPi + GDP-mannose | cytosol | 2.7.7.13 | - | -
GDPmannose 4,6-hydro-lyase | GDP-mannose => H2O + GDP-4-dehydro-D-rhamnose | cytosol | 4.2.1.47 | - | -
GDP-L-fucose:NADP+ 4-oxidoreductase (3,5-epimerizing) | NADPH + H+ + GDP-4-dehydro-D-rhamnose => NADP + GDP-L-fucose | cytosol | 1.1.1.271 | - | -
Protein-N(pai)-phosphohistidine:sugar N(pai)-phosphotransferase | H+ + D-Mannitol + Protein N-pros-phosphohistidine => D-mannitol-1-phosphate + Protein histidine | cytosol | 2.7.1.69 | - | -
Protein-N(pai)-phosphohistidine:sugar N(pai)-phosphotransferase | H+ + D-Fructose + Protein N-pros-phosphohistidine => D-fructose-1-phosphate + Protein histidine | cytosol | 2.7.1.69 | - | -
D-Fructose 1-phosphate D-glyceraldehyde-3-phosphate-lyase | D-fructose-1-phosphate => Glycerone-phosphate + D-Glyceraldehyde | cytosol | 4.1.2.13 | - | -